Pathway: Oxidative phosphorylation - Mycolicibacterium psychrotolerans
KEGG pathway mpsc00190
Organism: Mycolicibacterium psychrotolerans (Prokaryotes > Bacteria > Actinomycetota > Mycolicibacterium)
Genes are placed on KEGG's reference pathway by orthology. The organism may not use every step.
Class: Metabolism > Energy metabolism

## Reactions
- Succinate + Quinone => Fumarate + Hydroquinone. Quinone + Succinate <=> Hydroquinone + Fumarate (R02164, EC 1.3.5.1). Catalysed by succinate dehydrogenase flavoprotein subunit: sdhA_1 (MPSYJ_06160), sdhA_2 (MPSYJ_51460); succinate dehydrogenase iron-sulfur subunit: MPSYJ_06170, sdhB (MPSYJ_51470); succinate dehydrogenase cytochrome b subunit: sdhC (MPSYJ_51440); succinate dehydrogenase membrane anchor subunit: sdhD (MPSYJ_51450).
- Ubiquinone + NADH + H+ => Ubiquinol + NAD+. Ubiquinone + NADH + H+ + 4 H+ <=> Ubiquinol + NAD+ + 4 H+ (R11945, EC 7.1.1.2). Catalysed by NADH-quinone oxidoreductase subunit A: nuoA (MPSYJ_47560); NADH-quinone oxidoreductase subunit B: nuoB (MPSYJ_47570); NADH-quinone oxidoreductase subunit C: nuoC (MPSYJ_47580); NADH-quinone oxidoreductase subunit D: nuoD (MPSYJ_47590); NADH-quinone oxidoreductase subunit E: MPSYJ_47600; NADH-quinone oxidoreductase subunit F: nuoF (MPSYJ_47610); NADH-quinone oxidoreductase subunit G: nuoG (MPSYJ_47620); NADH-quinone oxidoreductase subunit H: nuoH (MPSYJ_47630); NADH-quinone oxidoreductase subunit I: nuoI (MPSYJ_47640); NADH-quinone oxidoreductase subunit J: MPSYJ_47650; NADH-quinone oxidoreductase subunit K: nuoK (MPSYJ_47660); NADH-quinone oxidoreductase subunit L: nuoL (MPSYJ_47670); NADH-quinone oxidoreductase subunit M: nuoM (MPSYJ_47680); NADH-quinone oxidoreductase subunit N: nuoN (MPSYJ_47690).

## Other genes on the map
- MPSYJ_09780: NADH dehydrogenase [K03885; EC 1.6.5.9]
- MPSYJ_20430: dehydrogenase [K03885; EC 1.6.5.9]
- MPSYJ_20450: dehydrogenase [K03885; EC 1.6.5.9]
- MPSYJ_34740: NADH dehydrogenase [K03885; EC 1.6.5.9]
- ndh (MPSYJ_36060): NADH dehydrogenase [K03885; EC 1.6.5.9]
- MPSYJ_31020: ubiquinol-cytochrome c reductase iron-sulfur subunit [K03890; EC 7.1.1.8]
- MPSYJ_31010: ubiquinol-cytochrome c reductase cytochrome b subunit [K03891; EC 7.1.1.8]
- MPSYJ_31030: ubiquinol-cytochrome C reductase cytochrome C subunit [K03889; EC 7.1.1.8]
- ctaB (MPSYJ_39660): protoheme IX farnesyltransferase [K02257; EC 2.5.1.141]
- ctaF (MPSYJ_30980): cytochrome c oxidase polypeptide 4 [K27109; EC 7.1.1.9]
- MPSYJ_31040: cytochrome b [K02276; EC 7.1.1.9]
- ctaD_1 (MPSYJ_08800): putative cytochrome c oxidase subunit 1 [K02274; EC 7.1.1.9]
- ctaD_2 (MPSYJ_12930): putative cytochrome c oxidase subunit 1 [K02274; EC 7.1.1.9]
- ctaD_3 (MPSYJ_45770): putative cytochrome c oxidase subunit 1 [K02274; EC 7.1.1.9]
- MPSYJ_30970: cytochrome c oxidase subunit II [K02275; EC 7.1.1.9]
- MPSYJ_39630: heme A synthase [K02259; EC 1.17.99.9]
- MPSYJ_38620: cytochrome ubiquinol oxidase subunit I [K00425; EC 7.1.1.7]
- cydB (MPSYJ_38630): cytochrome c oxidase assembly protein [K00426; EC 7.1.1.7]
- atpA_2 (MPSYJ_25030): ATP synthase subunit alpha [K02111; EC 7.1.2.2, 7.2.2.1]
- atpD (MPSYJ_25050): ATP synthase subunit beta [K02112; EC 7.1.2.2, 7.2.2.1]
- atpG (MPSYJ_25040): ATP synthase gamma chain [K02115]
- atpFH (MPSYJ_25020): ATP synthase subunit b-delta [K02109, K02113]
- atpC (MPSYJ_25060): ATP synthase epsilon chain [K02114]
- atpB (MPSYJ_24990): ATP synthase subunit a [K02108]
- atpF (MPSYJ_25010): ATP synthase subunit b [K02109]
- atpE (MPSYJ_25000): ATP synthase subunit c [K02110]
- atpA_1 (MPSYJ_13220): V-type ATP synthase alpha chain [K02117; EC 7.1.2.2, 7.2.2.1]
- MPSYJ_13210: V-type ATP synthase subunit B [K02118]
- MPSYJ_13200: hypothetical protein [K02120]
- MPSYJ_13260: hypothetical protein [K02123]
- MPSYJ_13250: hypothetical protein [K02124]
- ppa (MPSYJ_15170): inorganic pyrophosphatase [K01507; EC 3.6.1.1]
- ppk (MPSYJ_45250): polyphosphate kinase [K00937; EC 2.7.4.1]
- MPSYJ_03060: hypothetical protein [K22468; EC 2.7.4.34]
- MPSYJ_03070: hypothetical protein [K22468; EC 2.7.4.34]
- ppk2 (MPSYJ_49380): polyphosphate kinase [K22468; EC 2.7.4.34]

## Modules complete in this genome
- NADH:quinone oxidoreductase, prokaryotes (M00144)
- Succinate dehydrogenase, prokaryotes (M00149)
- Cytochrome bc1 complex respiratory unit (M00151)
- Cytochrome c oxidase, prokaryotes (M00155)
- F-type ATPase, prokaryotes and chloroplasts (M00157)
